Pathway: Porphyrin metabolism - Lacimicrobium alkaliphilum
KEGG pathway lal00860
Organism: Lacimicrobium alkaliphilum (Prokaryotes > Bacteria > other Gammaproteobacteria > Lacimicrobium)
Projected from a reference pathway through KEGG orthologs, so not all of it need apply to this organism.
Class: Metabolism > Metabolism of cofactors and vitamins

## Heme biosynthesis, plants and bacteria, glutamate => heme (module M00121, complete in this genome)
(1) L-Glutamate => L-Glutamyl-tRNA(Glu). tRNA(Glu) + L-Glutamate + ATP <=> L-Glutamyl-tRNA(Glu) + Diphosphate + AMP (R05578, EC 6.1.1.17). Catalysed by glutamyl-tRNA synthetase: AT746_07930.
(2) L-Glutamyl-tRNA(Glu) => (S)-4-Amino-5-oxopentanoate. L-Glutamyl-tRNA(Glu) + NADPH + H+ <=> (S)-4-Amino-5-oxopentanoate + tRNA(Glu) + NADP+ (R04109, EC 1.2.1.70). Catalysed by glutamyl-tRNA reductase: hemA (AT746_07530).
(3) (S)-4-Amino-5-oxopentanoate => 5-Aminolevulinate. 5-Aminolevulinate <=> (S)-4-Amino-5-oxopentanoate (R02272, EC 5.4.3.8). Catalysed by glutamate-1-semialdehyde 2,1-aminomutase: AT746_02910.
(4) 5-Aminolevulinate => Porphobilinogen. 2 5-Aminolevulinate <=> Porphobilinogen + 2 H2O (R00036, EC 4.2.1.24). Catalysed by porphobilinogen synthase: AT746_18250.
(5) Porphobilinogen => Hydroxymethylbilane. 4 Porphobilinogen + H2O <=> Hydroxymethylbilane + 4 Ammonia (R00084, EC 2.5.1.61). Catalysed by hydroxymethylbilane synthase: AT746_17730.
(6) Hydroxymethylbilane => Uroporphyrinogen III. Hydroxymethylbilane <=> Uroporphyrinogen III + H2O (R03165, EC 4.2.1.75). Catalysed by uroporphyrinogen III methyltransferase / synthase: AT746_17725.
(7) Uroporphyrinogen III => Coproporphyrinogen III. Uroporphyrinogen III <=> Coproporphyrinogen III + 4 CO2 (R03197, EC 4.1.1.37). Catalysed by uroporphyrinogen decarboxylase: hemE (AT746_18285).
(8) Coproporphyrinogen III => Protoporphyrinogen IX. Coproporphyrinogen III + Oxygen <=> Protoporphyrinogen IX + 2 CO2 + 2 H2O (R03220, EC 1.3.3.3). Catalysed by coproporphyrinogen III oxidase: AT746_18870. Alternatively: Coproporphyrinogen III + 2 S-Adenosyl-L-methionine <=> Protoporphyrinogen IX + 2 CO2 + 2 L-Methionine + 2 5'-Deoxyadenosine (R06895, EC 1.3.98.3). Catalysed by oxygen-independent coproporphyrinogen III oxidase: AT746_19225.
(9) Protoporphyrinogen IX => Protoporphyrin. Protoporphyrinogen IX + 3 Acceptor <=> Protoporphyrin + 3 Reduced acceptor (R12605, EC 1.3.99.-). Catalysed by protoporphyrinogen IX oxidase: AT746_02990.
(10) Protoporphyrin => Heme. Protoporphyrin + Fe2+ <=> Heme + 2 H+ (R00310, EC 4.98.1.1). Catalysed by protoporphyrin/coproporphyrin ferrochelatase: hemH (AT746_16420).

## Siroheme biosynthesis, glutamyl-tRNA => siroheme (module M00846, complete in this genome)
(1) L-Glutamyl-tRNA(Glu) => (S)-4-Amino-5-oxopentanoate. Reaction R04109 (hemA), as in step 2 of module M00121.
(2) (S)-4-Amino-5-oxopentanoate => 5-Aminolevulinate. Reaction R02272 (AT746_02910), as in step 3 of module M00121.
(3) 5-Aminolevulinate => Porphobilinogen. Reaction R00036 (AT746_18250), as in step 4 of module M00121.
(4) Porphobilinogen => Hydroxymethylbilane. Reaction R00084 (AT746_17730), as in step 5 of module M00121.
(5) Hydroxymethylbilane => Uroporphyrinogen III. Reaction R03165 (AT746_17725), as in step 6 of module M00121.
(6) Uroporphyrinogen III => Precorrin 2. 2 S-Adenosyl-L-methionine + Uroporphyrinogen III <=> 2 S-Adenosyl-L-homocysteine + Precorrin 2 (R03194, EC 2.1.1.107). Catalysed by uroporphyrin-III C-methyltransferase / precorrin-2 dehydrogenase / sirohydrochlorin ferrochelatase: AT746_03920; uroporphyrin-III C-methyltransferase: AT746_08820; uroporphyrinogen III methyltransferase / synthase: AT746_17725.
(7) Precorrin 2 => Sirohydrochlorin. Precorrin 2 + NAD+ <=> Sirohydrochlorin + NADH + H+ (R03947, EC 1.3.1.76). Catalysed by uroporphyrin-III C-methyltransferase / precorrin-2 dehydrogenase / sirohydrochlorin ferrochelatase: AT746_03920.
(8) Sirohydrochlorin => Siroheme. Siroheme + 2 H+ <=> Fe2+ + Sirohydrochlorin (R02864, EC 4.99.1.4). Catalysed by uroporphyrin-III C-methyltransferase / precorrin-2 dehydrogenase / sirohydrochlorin ferrochelatase: AT746_03920.

## Further reactions
  Cob(II)yrinate a,c diamide => Adenosyl cobyrinate a,c diamide. 2 ATP + 2 Cob(II)yrinate a,c diamide + [Reduced NADPH---hemoprotein reductase] <=> 2 Triphosphate + 2 Adenosyl cobyrinate a,c diamide + [Oxidized NADPH---hemoprotein reductase] (R12184, EC 2.5.1.17). Catalysed by cob(I)alamin adenosyltransferase: AT746_11385.
  Adenosyl cobyrinate hexaamide => Adenosyl cobinamide. ATP + Adenosyl cobyrinate hexaamide + (R)-1-Aminopropan-2-ol <=> ADP + Orthophosphate + Adenosyl cobinamide (R07302, EC 6.3.1.10). Catalysed by adenosylcobinamide-phosphate synthase: AT746_03100.
  Adenosyl cobyrinate hexaamide => Adenosyl cobinamide phosphate. Adenosyl cobyrinate hexaamide + D-1-Aminopropan-2-ol O-phosphate + ATP <=> Adenosyl cobinamide phosphate + ADP + Orthophosphate (R06529, EC 6.3.1.10). Catalysed by adenosylcobinamide-phosphate synthase: AT746_03100.
  Coproporphyrin III => Fe-coproporphyrin III. Fe-coproporphyrin III + 2 H+ <=> Coproporphyrin III + Fe2+ (R11329, EC 4.99.1.9). Catalysed by protoporphyrin/coproporphyrin ferrochelatase: hemH.
  Cob(I)yrinate a,c diamide => Adenosyl cobyrinate a,c diamide. Cob(I)yrinate a,c diamide + ATP <=> Adenosyl cobyrinate a,c diamide + Triphosphate (R05220, EC 2.5.1.17). Catalysed by cob(I)alamin adenosyltransferase: AT746_11385.
  Uroporphyrinogen I => Coproporphyrinogen I. Uroporphyrinogen I <=> Coproporphyrinogen I + 4 CO2 (R04972, EC 4.1.1.37). Catalysed by uroporphyrinogen decarboxylase: hemE.
  Fe2+ => Fe3+. Oxygen + 4 Fe2+ + 4 H+ <=> 4 Fe3+ + 2 H2O (R00078, EC 1.16.3.1). Catalysed by bacterioferritin: AT746_05650, AT746_07320.
  Heme => Heme O. Heme + H2O + trans,trans-Farnesyl diphosphate <=> Heme O + Diphosphate (R07411, EC 2.5.1.141). Catalysed by heme o synthase: AT746_15230, AT746_18625.
  Heme O => Heme A. Heme O + H2O + 2 Acceptor <=> Heme A + 2 Reduced acceptor (R07412, EC 1.17.99.9). Catalysed by heme a synthase: AT746_18630.
  Heme => Biliverdin-IX-delta + Fe2+. Heme + 3 Reduced acceptor + 3 Oxygen <=> Biliverdin-IX-delta + CO + Fe2+ + 3 Acceptor + 3 H2O (R11816, EC 1.14.99.58). Catalysed by heme oxygenase (biliverdin-IX-beta and delta-forming): AT746_02140.
  Heme => Biliverdin-IX-beta + Fe2+. Heme + 3 Reduced acceptor + 3 Oxygen <=> Biliverdin-IX-beta + CO + Fe2+ + 3 Acceptor + 3 H2O (R11817, EC 1.14.99.58). Catalysed by heme oxygenase (biliverdin-IX-beta and delta-forming): AT746_02140.
  Cob(I)alamin => Cobamide coenzyme. ATP + Cob(I)alamin <=> Triphosphate + Cobamide coenzyme (R01492, EC 2.5.1.17). Catalysed by cob(I)alamin adenosyltransferase: AT746_11385.
  Cobinamide => Adenosyl cobinamide. ATP + Cobinamide <=> Triphosphate + Adenosyl cobinamide (R07268, EC 2.5.1.17). Catalysed by cob(I)alamin adenosyltransferase: AT746_11385.

## Modules complete in this genome
  Heme biosynthesis, plants and bacteria, glutamate => heme (M00121)
  Siroheme biosynthesis, glutamyl-tRNA => siroheme (M00846)
